Pathway: Nitrogen metabolism - Rhopalosiphum maidis (corn leaf aphid)
KEGG pathway rmd00910
Organism: Rhopalosiphum maidis (corn leaf aphid) (Eukaryotes > Animals > Insects > other Insecta)
Projected from a reference pathway through KEGG orthologs, so not all of it need apply to this organism.
Class: Metabolism > Energy metabolism

The biological process of the nitrogen cycle is a complex interplay among different microorganisms catalyzing different reactions, where nitrogen is found in various oxidation states ranging from +5 in nitrate to -3 in ammonia. The core nitrogen cycle involves four reduction pathways and two oxidation pathways. Nitrogen fixation is the process of reducing atmospheric molecular nitrogen to ammonia, a biologically useful reduced form incorporated into amino acids and other vital compounds. The ability of fixing atmospheric nitrogen by the nitrogenase enzyme complex is present in restricted prokaryotes (diazotrophs). The other reduction pathways are assimilatory nitrate reduction and dissimilatory nitrate reduction both for conversion to ammonia, and denitrification. Denitrification is a respiration in which nitrate or nitrite is reduced as a terminal electron acceptor under low oxygen or anoxic conditions, producing gaseous nitrogen compounds (N2, NO and N2O) to the atmosphere. The two oxidation pathways are nitrification and anaerobic ammonium oxidation (anammox). Nitrification is the oxidation of ammonia (NH3) with oxygen into nitrite followed by the oxidation of nitrite into nitrate. The first step is performed by ammonia-oxidizing microorganisms (e.g., Nitrosomonas and Nitrosococcus) and the second step by nitrite-oxidizing microorganisms (e.g., Nitrobacter). Anammox is a biochemical process of oxidizing ammonium (NH4+) into dinitrogen gas (N2) using nitrite as an electron acceptor. It occurs in the anammoxosome, a membrane bound compartment inside the cytoplasm, of anammox bacteria (e.g., Planctomycetes).

## Reactions
- Ammonia => L-Glutamine. ATP + L-Glutamate + Ammonia <=> ADP + Orthophosphate + L-Glutamine (R00253, EC 6.3.1.2). Catalysed by glutamine synthetase: Gs2 (113556457).
- L-Glutamate <=> Ammonia. L-Glutamate + NAD+ + H2O <=> 2-Oxoglutarate + Ammonia + NADH + H+ (R00243, EC 1.4.1.3). Catalysed by glutamate dehydrogenase (NAD(P)+): Gdh (113551159).
- L-Glutamate <=> Ammonia. L-Glutamate + NADP+ + H2O <=> 2-Oxoglutarate + Ammonia + NADPH + H+ (R00248, EC 1.4.1.3). Catalysed by glutamate dehydrogenase (NAD(P)+): Gdh.
- L-Glutamine => L-Glutamate. 2 L-Glutamate + NAD+ <=> L-Glutamine + 2-Oxoglutarate + NADH + H+ (R00093, EC 1.4.1.14). Catalysed by glutamate synthase (NADH): 113555018.
- CO2 => HCO3-. HCO3- + H+ <=> CO2 + H2O (R10092, EC 4.2.1.1). Catalysed by carbonic anhydrase: CAH1 (113551496), 113551632, 113552884, 113553350, 113559123; carbonic anhydrase: 113557359, 113559449.

## Compounds on the reference map, across all species
Oxygen; CO2; Ammonia; L-Glutamate; Formate; L-Glutamine; Nitrite; Carbamoyl phosphate; Hydroxylamine; Nitrate; HCO3-; Formamide; Nitric oxide; Nitrogen; Nitrile; Nitrous oxide; Cyanate; Carbamate; Hydrazine; Nitroalkane

## Related pathways
- Arginine biosynthesis; Alanine, aspartate and glutamate metabolism; Glyoxylate and dicarboxylate metabolism
